A KEGG organism pathway
Organism: Paenibacillus pabuli (Prokaryotes > Bacteria > Bacilli > Paenibacillus)
The steps and any description are KEGG's general ones. This genome's genes are matched to them by orthology.

Reactions
2-Oxo-3-hydroxy-4-phosphobutanoate <=> O-Phospho-4-hydroxy-L-threonine. O-Phospho-4-hydroxy-L-threonine + 2-Oxoglutarate <=> 2-Oxo-3-hydroxy-4-phosphobutanoate + L-Glutamate (R05085, EC 2.6.1.52). Catalysed by phosphoserine aminotransferase: serC (KET34_09790).
Pyridoxine phosphate => Pyridoxal phosphate. Pyridoxine phosphate + Oxygen <=> Hydrogen peroxide + Pyridoxal phosphate (R00278, EC 1.4.3.5). Catalysed by pyridoxamine 5'-phosphate oxidase: KET34_08670.
D-Ribose 5-phosphate + D-Glyceraldehyde 3-phosphate + L-Glutamine => Pyridoxal phosphate. D-Ribose 5-phosphate + D-Glyceraldehyde 3-phosphate + L-Glutamine <=> Pyridoxal phosphate + L-Glutamate + 3 H2O + Orthophosphate (R10089, EC 4.3.3.6). Catalysed by pyridoxal 5'-phosphate synthase pdxS subunit: pdxS (KET34_20080); pyridoxal 5'-phosphate synthase pdxT subunit: pdxT (KET34_00430).
O-Phospho-4-hydroxy-L-threonine => 4-Hydroxy-L-threonine. O-Phospho-4-hydroxy-L-threonine + H2O <=> 4-Hydroxy-L-threonine + Orthophosphate (R05086, EC 4.2.3.1). Catalysed by threonine synthase: KET34_27640, thrC (KET34_08105).
Pyridoxal => Pyridoxal phosphate. ATP + Pyridoxal <=> ADP + Pyridoxal phosphate (R00174, EC 2.7.1.35). Catalysed by pyridoxine kinase: thiD (KET34_30000).
Pyridoxine <=> Pyridoxal. Pyridoxine + Oxygen <=> Pyridoxal + Hydrogen peroxide (R01711, EC 1.4.3.5). Catalysed by pyridoxamine 5'-phosphate oxidase: KET34_08670.
Pyridoxine => Pyridoxine phosphate. ATP + Pyridoxine <=> ADP + Pyridoxine phosphate (R01909, EC 2.7.1.35). Catalysed by pyridoxine kinase: thiD.
Pyridoxamine phosphate => Pyridoxal phosphate. Pyridoxamine phosphate + H2O + Oxygen <=> Pyridoxal phosphate + Ammonia + Hydrogen peroxide (R00277, EC 1.4.3.5). Catalysed by pyridoxamine 5'-phosphate oxidase: KET34_08670.
Pyridoxamine <=> Pyridoxal. Pyridoxamine + H2O + Oxygen <=> Pyridoxal + Ammonia + Hydrogen peroxide (R01710, EC 1.4.3.5). Catalysed by pyridoxamine 5'-phosphate oxidase: KET34_08670.
Pyridoxamine => Pyridoxamine phosphate. ATP + Pyridoxamine <=> ADP + Pyridoxamine phosphate (R02493, EC 2.7.1.35). Catalysed by pyridoxine kinase: thiD.

Name of this pathway: Vitamin B6 metabolism - Paenibacillus pabuli
KEGG pathway ppab00750
Class: Metabolism > Metabolism of cofactors and vitamins

Modules complete in this genome
Pyridoxal phosphate biosynthesis, R5P + glyceraldehyde-3P + glutamine => pyridoxal-P (M00916)
